MapMan bin: Vesicle trafficking > post-Golgi trafficking > vesicle tethering > GARP/EARP complexes > GARP-specific component VPS54
Species: Spirodela polyrhiza
Database: MapMan bin assignment (PLAZA 5.0)
Identifier: 22.3.4.8.4
Parent bin: Vesicle trafficking > post-Golgi trafficking > vesicle tethering > GARP/EARP complexes

Genes assigned to this bin (1):
- Spipo11G0055700
